Protein homeostasis > ubiquitin-proteasome system > ubiquitin-fold protein deconjugation > RUB deconjugation > COP9 signalosome complex > component CSN6
Glycine max, MapMan bin assignment (PLAZA 5.0)

Identifier: 19.2.3.3.1.6
Parent bin: Protein homeostasis > ubiquitin-proteasome system > ubiquitin-fold protein deconjugation > RUB deconjugation > COP9 signalosome complex

Genes assigned to this bin (2):
- LOC100786026 (COP9 signalosome complex subunit 6a)
- LOC100797079 (COP9 signalosome complex subunit 6a)
